# Thiamine metabolism - Panthera pardus (leopard)
KEGG pathway ppad00730
Organism: Panthera pardus (leopard) (Eukaryotes > Animals > Mammals > Carnivora)
Projected from a reference pathway through KEGG orthologs, so not all of it need apply to this organism.
Class: Metabolism > Metabolism of cofactors and vitamins

Reactions:
  Thiamin monophosphate => Thiamine. Thiamin monophosphate + H2O <=> Thiamine + Orthophosphate (R02135, EC 3.1.3.1, 3.1.3.2). Catalysed by alkaline phosphatase: ALPI (109264717), ALPL (109274264); low molecular weight phosphotyrosine protein phosphatase: ACP1 (109258742).
  Thiamine => Thiamin diphosphate. ATP + Thiamine <=> AMP + Thiamin diphosphate (R00619, EC 2.7.6.2). Catalysed by thiamine pyrophosphokinase: TPK1 (109269208).
  Thiamin diphosphate => Thiamin monophosphate. Thiamin diphosphate + H2O <=> Thiamin monophosphate + Orthophosphate (R00615, EC 3.6.1.15). Catalysed by nucleoside-triphosphatase: NTPCR (109248911).
  Thiamin triphosphate => Thiamin diphosphate. Thiamin triphosphate + H2O <=> Thiamin diphosphate + Orthophosphate (R00618, EC 3.6.1.28). Catalysed by thiamine-triphosphatase: THTPA (109255014).
  Thiamin diphosphate => Thiamin triphosphate. Thiamin diphosphate + ADP <=> Thiamin triphosphate + AMP (R11319, EC 2.7.4.3). Catalysed by adenylate kinase: AK5 (109246141), AK8 (109249983), AK1 (109250109), AK2 (109255310), 109255987, AK4 (109266730), AK7 (109274389).
  [Enzyme]-cysteine + L-Cysteine => [Enzyme]-S-sulfanylcysteine. [Enzyme]-cysteine + L-Cysteine <=> [Enzyme]-S-sulfanylcysteine + L-Alanine (R07460, EC 2.8.1.7). Catalysed by cysteine desulfurase: NFS1 (109272505).
